Organism: Dianthus caryophyllus
Source: CarnationCyc enzyme list, placed on PMN pathways by enzyme name (computationally predicted pathway/genome database)

Reactions in order:
1. H+ + H2O + 2'-deoxycytidine => 2'-deoxyuridine + ammonium (EC 3.5.4.5)
   enzyme: deoxycytidine deaminase, encoded by DCA28579
2. 2'-deoxyuridine + ATP => H+ + dUMP + ADP (EC 2.7.1.145, 2.7.1.21)
   no enzyme is linked to this step in the database
3. a 5,10-methylenetetrahydrofolate + dUMP => dTMP + a 7,8-dihydrofolate (EC 2.1.1.45)
   enzyme: thymidylate synthase, encoded by DCA60772, DCA51933, DCA51934, DCA62373
4. thymidine + ATP => H+ + dTMP + ADP (EC 2.7.1.145, 2.7.1.21)
   enzyme: thymidine kinase, encoded by DCA1794, DCA60578, DCA30998, DCA56411, DCA32195, DCA14373
5. 2'-deoxycytidine + a nucleoside triphosphate => dCMP + a nucleoside diphosphate + H+ (EC 2.7.1.74)
   enzyme: 2'-deoxycytidine kinase, encoded by DCA54587, DCA45256, DCA5323, DCA3407
   follows step 1

Genes (15): DCA28579, DCA60772, DCA51933, DCA51934, DCA62373, DCA1794, DCA60578, DCA30998, DCA56411, DCA32195, DCA14373, DCA54587, DCA45256, DCA5323, DCA3407

The pathway described above is: pyrimidine deoxyribonucleosides salvage

Identifier: PWY-7199
Pathway class: Pyrimidine Nucleotide Salvage
Part of: superpathway of pyrimidine deoxyribonucleoside salvage
Linked pathways: dTMP -> pyrimidine deoxyribonucleotide phosphorylation; dCMP -> pyrimidine deoxyribonucleotide phosphorylation
Evidence in the reference record: computational

Summary (from the reference record of this pathway):
General Background Deoxyribonucleotides are synthesised de novo at the diphosphate level through reduction of the 2’-hydroxyl group of the corresponding ribonucleotides (see pyrimidine deoxyribonucleotides de novo biosynthesis I). This reduction is mediated by the key enzyme ribonucleoside-diphosphate reductase. The de novo synthesis of ribonucleotides is very expensive, and organisms have adapted to salvage potential precursors from their environment. Since nucleotides can not be imported into the cell due to the negative charge of the phosphate groups, salvage is limited to free bases and nucleosides. Salvage is very important for many types of organisms and cells. It has been shown that in quiescent or terminally differentiated mammalian cells, resting in the G0 phase, ribonucleotide reductase is not produced due to a block during transcription and the cells rely on salvage for deoxyribonucleotides for DNA repair [PMID 3044582, 1696835]. Similarly, the salvage pathway is the sole provider of deoxyribonucleotides to be used in DNA repair or mitochondrial DNA replication in G1 cells. Studies with the plant Arabidopsis thaliana showed that uracil salvage is necessary for early development [PMID 19563437] and that uridine salvage plays a crucial role in photoassimilate allocation and partioning [PMID 21828290]. The deoxyribonucleosides enter through the cell membrane by facilitated diffusion via a low affinity, high capacity, non-concentrative nucleoside carrier protein with a wide specificity, possessed by almost all animal cells [PMID 3048401]. The next step in the salvage pathway is the phosphorylation of the nucleosides to monophosphates. Once phosphorylation occurs, the nucleotides are trapped intracellularly due to their negative charge. About This Pathway Deoxyribonucleoside kinases salvage deoxyribonucleosides by phosphorylating them at the 5' position. The key enzymes in the salvage of pyrimidine deoxyribonucleosides are thymidine kinase (EC 2.7.1.21) (which also phosphorylates deoxyuridine) and deoxycytidine kinase (EC 2.7.1.74). This salvage pathway is well characterized in bacteria [PMID 402352], mammals [PMID 7494863], and plants [PMID 22897443]. Mammalian cells contain both of these kinases. In humans deoxycytidine kinase is encoded by the DCK gene, while two isozymes, encoded by TK1 and TK2, catalyze thymidine kinase activity [PMID 6281270, 8380161]. Arabidopsis thaliana posseses two thymidine kinase genes (TK1a and TK1b), and a broad substrate range deoxynucleoside kinase encoded by a single DNK gene that can phosphorylate both 2'-deoxyuridine and 2'-deoxycytidine [PMID 22897443]. Most eubacteria also employ this salvage pathway. However, some organisms, including Escherichia coli and Salmonella enterica enterica serovar Typhi, lack the enzyme that phosphorylates deoxycytidine. The yeast Saccharomyces cerevisiae does not have any deoxyribonucleoside kinases, and thus does not possess this pathway. In addition to these two kinases, the pathway also shows how 2'-deoxycytidine can be salvaged for the synthesis of deoxythymidine nucleotides. This is enabled by deamination to 2'-deoxyuridine, followed by phosphorylation by thymidine kinase to form dUMP. The latter can be converted directly to dTMP by the action of thymidylate synthase (EC 2.1.1.45).
